A KEGG organism pathway
Organism: Muntiacus reevesi (Reeves' muntjac) (Eukaryotes > Animals > Mammals > Artiodactyla)
Genes are placed on KEGG's reference pathway by orthology. The organism may not use every step.

[Interactions and regulation (reference wiring, genes placed by orthology)]
PTPRC activates HCK/LYN by dephosphorylation.
HCK/LYN activates FCGR1A, FCGR2A, 136160884 [FCGR3] and GAB2 by phosphorylation.
GAB2 binds PIK3CD group (PIK3CD, PIK3CB, PIK3CA, PIK3R1, PIK3R3, PIK3R2).
PIK3CD group activates PLCG1/PLCG2 by binding.
PIK3CD group indirectly activates the complex of DNM2 + BIN1/AMPH.
PIK3CD group activates Phosphatidylinositol-3,4,5-trisphosphate.
Phosphatidylinositol-3,4,5-trisphosphate binds PLCG1/PLCG2.
Phosphatidylinositol-3,4,5-trisphosphate activates PLD2/PLD1 and AKT1/AKT2/AKT3.
Phosphatidylinositol-3,4,5-trisphosphate indirectly activates MYO10.
AKT1/AKT2/AKT3 activates RPS6KB1/RPS6KB2.
PLCG1/PLCG2 activates D-myo-Inositol 1,4,5-trisphosphate and Diacylglycerol.
Diacylglycerol activates PRKCD/PRKCE.
PRKCD/PRKCE inhibits MARCKS/MARCKSL1 by phosphorylation.
PRKCD/PRKCE activates RAF1 and PLA2G6.
RAF1 activates MAP2K1 by phosphorylation.
MAP2K1 activates MAPK1/MAPK3 by phosphorylation.
MAPK1/MAPK3 activates PLA2G4A group (PLA2G4A, PLA2G4F, PLA2G4B, PLA2G4D, PLA2G4E).
PLA2G4A group activates Arachidonate.
PLA2G6 activates Arachidonate.
PLD2/PLD1 activates SPHK1/SPHK2.
PLD2/PLD1 activates Phosphatidate.
Phosphatidate activates PIP5K1A/PIP5K1B/PIP5K1C and PLPP1 group (PLPP1, PLPP3, PLPP2, 136156872 [PLPP1_2_3]).
PLPP1 group activates Diacylglycerol.
PIP5K1A/PIP5K1B/PIP5K1C activates 1-Phosphatidyl-D-myo-inositol 4,5-bisphosphate.
1-Phosphatidyl-D-myo-inositol 4,5-bisphosphate binds SCIN/GSN (indirect effect).
1-Phosphatidyl-D-myo-inositol 4,5-bisphosphate activates WAS.
WAS activates ACTR2 group (ACTR2, ACTR3, ACTR3B, ARPC5L, ARPC5, ARPC4, ARPC3, ARPC1A, ARPC1B, ARPC2, 136167031 [ARPC5]).
SPHK1/SPHK2 activates Sphingosine 1-phosphate.
136160884 [FCGR3] binds SYK.
136160884 [FCGR3] binds CRKL/CRK (indirect effect).
SYK activates PIK3CD group and PLCG1/PLCG2 by phosphorylation.
SYK indirectly activates PLD2/PLD1, ARF6 and VAV3/VAV2/VAV1.
ARF6 activates PLD2/PLD1 and PIP5K1A/PIP5K1B/PIP5K1C.
VAV3/VAV2/VAV1 activates RAC1/RAC2.
VAV3/VAV2/VAV1 indirectly activates CDC42.
CDC42 activates the complex of WAS + VASP.
RAC1/RAC2 activates PIP5K1A/PIP5K1B/PIP5K1C and PAK1.
RAC1/RAC2 indirectly activates WASF1/WASF2/WASF3 and ARF6.
WASF1/WASF2/WASF3 activates ACTR2 group.
PAK1 activates LIMK1/LIMK2 by phosphorylation.
LIMK1/LIMK2 inhibits CFL2/CFL1 by phosphorylation.
CRKL/CRK activates DOCK1 by binding.
DOCK1 activates RAC1/RAC2.
FCGR2A binds SYK.
FCGR2A binds CRKL/CRK (indirect effect).
FCGR1A binds SYK.
FCGR1A binds CRKL/CRK (indirect effect).
FCGR2B binds INPP5D/INPPL1.
LAT binds PIK3CD group.
Calcium cation activates PRKCA/PRKCB/PRKCG and SCIN/GSN.
PRKCA/PRKCB/PRKCG activates PLA2G6 and NCF1.
ASAP1/ASAP2/ASAP3 activates ARF6.

[Genes]
PIP5K1A (136145751): 1-phosphatidylinositol-4-phosphate 5-kinase [K00889; EC 2.7.1.68]
PIP5K1B (136148597): 1-phosphatidylinositol-4-phosphate 5-kinase [K00889; EC 2.7.1.68]
PIP5K1C (136155865): 1-phosphatidylinositol-4-phosphate 5-kinase [K00889; EC 2.7.1.68]
PIK3CD (136168397): phosphatidylinositol-4,5-bisphosphate 3-kinase catalytic subunit alpha/beta/delta [K00922; EC 2.7.1.153]
PIK3CB (136173277): phosphatidylinositol-4,5-bisphosphate 3-kinase catalytic subunit alpha/beta/delta [K00922; EC 2.7.1.153]
PIK3CA (136173768): phosphatidylinositol-4,5-bisphosphate 3-kinase catalytic subunit alpha/beta/delta [K00922; EC 2.7.1.153]
PLPP1 (136146740): phospholipid phosphatase [K01080; EC 3.1.3.4, 3.1.3.113, 3.1.3.114, 3.1.3.115]
PLPP3 (136151179): phospholipid phosphatase [K01080; EC 3.1.3.4, 3.1.3.113, 3.1.3.114, 3.1.3.115]
PLPP2 (136156038): phospholipid phosphatase [K01080; EC 3.1.3.4, 3.1.3.113, 3.1.3.114, 3.1.3.115]
136156872: phospholipid phosphatase [K01080; EC 3.1.3.4, 3.1.3.113, 3.1.3.114, 3.1.3.115]
PLD2 (136149279): phospholipase D1/2 [K01115; EC 3.1.4.4]
PLD1 (136173751): phospholipase D1/2 [K01115; EC 3.1.4.4]
PLCG1 (136159600): phosphatidylinositol phospholipase C, gamma-1 [K01116; EC 3.1.4.11]
PIK3R1 (136146704): phosphoinositide-3-kinase regulatory subunit alpha/beta/delta [K02649]
PIK3R3 (136152603): phosphoinositide-3-kinase regulatory subunit alpha/beta/delta [K02649]
PIK3R2 (136155561): phosphoinositide-3-kinase regulatory subunit alpha/beta/delta [K02649]
PRKCA (136150080): classical protein kinase C alpha type [K02677; EC 2.7.11.13]
INPP5D (136164905): phosphatidylinositol-3,4,5-trisphosphate 5-phosphatase 1 [K03084; EC 3.1.3.86]
RAF1 (136166927): RAF proto-oncogene serine/threonine-protein kinase [K04366; EC 2.7.11.1]
MAP2K1 (136172493): mitogen-activated protein kinase kinase 1 [K04368; EC 2.7.12.2]
MAPK1 (136145840): (RefSeq) mitogen-activated protein kinase 1 isoform X1 [K04371; EC 2.7.11.24]
MAPK3 (136160648): (RefSeq) mitogen-activated protein kinase 3 [K04371; EC 2.7.11.24]
RAC1 (136160297): (RefSeq) ras-related C3 botulinum toxin substrate 1 isoform X1 [K04392]
CDC42 (136164685): (RefSeq) cell division control protein 42 homolog [K04393]
PAK1 (136169452): p21-activated kinase 1 [K04409; EC 2.7.11.1]
CRKL (136145772): C-crk adapter molecule crk [K04438]
CRK (136150277): C-crk adapter molecule crk [K04438]
AKT1 (136147120): RAC serine/threonine-protein kinase [K04456; EC 2.7.11.1]
AKT2 (136161334): RAC serine/threonine-protein kinase [K04456; EC 2.7.11.1]
AKT3 (136168320): RAC serine/threonine-protein kinase [K04456; EC 2.7.11.1]
RPS6KB1 (136149127): ribosomal protein S6 kinase beta [K04688; EC 2.7.11.1]
RPS6KB2 (136169799): ribosomal protein S6 kinase beta [K04688; EC 2.7.11.1]
SPHK1 (136149920): sphingosine kinase [K04718; EC 2.7.1.91]
SPHK2 (136161511): sphingosine kinase [K04718; EC 2.7.1.91]
VAV3 (136148238): guanine nucleotide exchange factor VAV [K05730]
VAV2 (136163620): guanine nucleotide exchange factor VAV [K05730]
VAV1 (136166718): guanine nucleotide exchange factor VAV [K05730]
LIMK1 (136158567): LIM domain kinase 1 [K05743; EC 2.7.11.1]
LIMK2 (136145579): LIM domain kinase 2 [K05744; EC 2.7.11.1]
WAS (136153518): Wiskott-Aldrich syndrome protein [K05747]
WASF2 (136164756): WAS protein family, member 2 [K05748]
WASF1 (136150676): WAS protein family, member 1 [K05753]
ARPC5L (136163784): actin related protein 2/3 complex, subunit 5 [K05754]
136167031: actin related protein 2/3 complex, subunit 5 [K05754]
ARPC5 (136168559): actin related protein 2/3 complex, subunit 5 [K05754]
ARPC4 (136166643): actin related protein 2/3 complex, subunit 4 [K05755]
ARPC3 (136145521): actin related protein 2/3 complex, subunit 3 [K05756]
ARPC1A (136160321): actin related protein 2/3 complex, subunit 1A/1B [K05757]
ARPC1B (136160322): actin related protein 2/3 complex, subunit 1A/1B [K05757]
ARPC2 (136164926): actin related protein 2/3 complex, subunit 2 [K05758]
CFL2 (136146879): (RefSeq) cofilin-2 [K05765]
CFL1 (136169750): (RefSeq) cofilin-1 [K05765]
SCIN (136170769): (RefSeq) scinderin [K05768]
GSN (136176797): (RefSeq) gelsolin isoform X1 [K05768]
LYN (136144693): tyrosine-protein kinase Lyn [K05854; EC 2.7.10.2]
SYK (136176765): spleen tyrosine kinase [K05855; EC 2.7.10.2]
PLCG2 (136160877): phosphatidylinositol phospholipase C, gamma-2 [K05859; EC 3.1.4.11]
PRKCD (136166748): novel protein kinase C delta type [K06068; EC 2.7.11.13]
WASF3 (136144303): WAS protein family, member 3 [K06083]
VASP (136161459): (RefSeq) vasodilator-stimulated phosphoprotein isoform X1 [K06274]
136160884: low affinity immunoglobulin gamma Fc region receptor III-A-like isoform X1 [K06463]
FCGR2A (136176516): low affinity immunoglobulin gamma Fc receptor II-a [K06472]
PTPRC (136168632): receptor-type tyrosine-protein phosphatase C [K06478; EC 3.1.3.48]
FCGR1A (136162431): high affinity immunoglobulin gamma Fc receptor I [K06498]
LAT (136158528): linker for activation of T cells family member 1 [K07362]
RAC2 (136159400): Ras-related C3 botulinum toxin substrate 2 [K07860]
ARF6 (136171652): (RefSeq) ADP-ribosylation factor 6 [K07941]
NCF1 (136160741): neutrophil cytosolic factor 1 [K08011]
GAB2 (136169199): GRB2-associated-binding protein 2 [K08091]
HCK (136157959): hemopoietic cell kinase [K08893; EC 2.7.10.2]
ASAP1 (136144749): Arf-GAP with SH3 domain, ANK repeat and PH domain-containing protein [K12488]
ASAP2 (136163823): Arf-GAP with SH3 domain, ANK repeat and PH domain-containing protein [K12488]
ASAP3 (136164696): Arf-GAP with SH3 domain, ANK repeat and PH domain-containing protein [K12488]
MYO10 (136146737): myosin X [K12559]
FCGR2B (136160857): low affinity immunoglobulin gamma Fc receptor II-b [K12560]
MARCKS (136150726): myristoylated alanine-rich C-kinase substrate [K12561]
BIN1 (136165480): amphiphysin [K12562]
AMPH (136170831): amphiphysin [K12562]
MARCKSL1 (136163147): MARCKS-related protein [K13536]
DOCK1 (136160209): dedicator of cytokinesis protein 1 [K13708]
INPPL1 (136173997): phosphatidylinositol-3,4,5-trisphosphate 5-phosphatase 2 [K15909; EC 3.1.3.86]
PLA2G4A (136169449): cytosolic phospholipase A2 [K16342; EC 3.1.1.4]
PLA2G4F (136171591): cytosolic phospholipase A2 [K16342; EC 3.1.1.4]
PLA2G4B (136171701): cytosolic phospholipase A2 [K16342; EC 3.1.1.4]
PLA2G4D (136172223): cytosolic phospholipase A2 [K16342; EC 3.1.1.4]
PLA2G4E (136172613): cytosolic phospholipase A2 [K16342; EC 3.1.1.4]
PLA2G6 (136173924): calcium-independent phospholipase A2 [K16343; EC 3.1.1.4]
ACTR2 (136164284): (RefSeq) actin-related protein 2 [K17260]
PRKCE (136164419): novel protein kinase C epsilon type [K18050; EC 2.7.11.13]
ACTR3 (136165262): (RefSeq) actin-related protein 3 [K18584]
ACTR3B (136170910): (RefSeq) actin-related protein 3B isoform X1 [K18584]
PRKCB (136157384): classical protein kinase C beta type [K19662; EC 2.7.11.13]
PRKCG (136158932): classical protein kinase C gamma type [K19663; EC 2.7.11.13]
DNM2 (136155738): dynamin 2 [K23484; EC 3.6.5.5]

This pathway is Fc gamma R-mediated phagocytosis - Muntiacus reevesi (Reeves' muntjac).
KEGG pathway mree04666
Class: Organismal Systems > Immune system
